Organism: Nocardia flavorosea. Proteins placed by automatic annotation (unreviewed entries).

Sub-pathway: biuret from cyanurate
Step 1 of 1: cyanuric acid amidohydrolase (EC 3.5.2.15). Genes: HGA15_20430 (A0A846YHS5)
  cyanurate + H2O = 1-carboxybiuret + H(+) [RHEA:70363]

Pathway: atrazine degradation (xenobiotic degradation) in Nocardia flavorosea.
